Organism: Acinetobacter piscicola. Proteins placed by automatic annotation (unreviewed entries).

Sub-pathway: D-alanine from L-alanine
Step 1 of 1: alanine racemase (EC 5.1.1.1). Genes: alr (G0028_12245, A0A7S6VXA8)
  L-alanine = D-alanine [RHEA:20249]

Pathway: D-alanine biosynthesis (amino-acid biosynthesis) in Acinetobacter piscicola.
